MapMan bin: RNA biosynthesis > RNA polymerase I-dependent transcription > TFIf basal transcription factor heterodimer
Species: Amborella trichopoda
Database: MapMan bin assignment (PLAZA 5.0)
Identifier: 15.2.5
Parent bin: RNA biosynthesis > RNA polymerase I-dependent transcription
Child terms with annotated genes: RNA biosynthesis > RNA polymerase I-dependent transcription > TFIf basal transcription factor heterodimer > small subunit (1); RNA biosynthesis > RNA polymerase I-dependent transcription > TFIf basal transcription factor heterodimer > large subunit (3)

RNA biosynthesis > RNA polymerase I-dependent transcription > TFIf basal transcription factor heterodimer > small subunit (1):
- ATR0582G041

RNA biosynthesis > RNA polymerase I-dependent transcription > TFIf basal transcription factor heterodimer > large subunit (3):
- ATR0185G001
- ATR0589G117
- ATR0762G049
